# Flagellar assembly - Erwinia rhapontici
KEGG pathway erp02040
Organism: Erwinia rhapontici (Prokaryotes > Bacteria > Enterobacteria > Erwinia)
Genes are placed on KEGG's reference pathway by orthology. The organism may not use every step.
Class: Cellular Processes > Cell motility

## Genes
- flgA (LJN55_08270): flagellar basal body P-ring formation protein FlgA [K02386]
- flgB (LJN55_08275): flagellar basal-body rod protein FlgB [K02387]
- flgC (LJN55_08280): flagellar basal-body rod protein FlgC [K02388]
- flgD (LJN55_08285): flagellar basal-body rod modification protein FlgD [K02389]
- flgE (LJN55_08290): flagellar hook protein FlgE [K02390]
- flgG (LJN55_08300): flagellar basal-body rod protein FlgG [K02392]
- flgH (LJN55_08305): flagellar L-ring protein FlgH [K02393]
- flgJ (LJN55_08315): peptidoglycan hydrolase FlgJ [K02395]
- flgK (LJN55_08320): flagellar hook-associated protein 1 [K02396]
- flgL (LJN55_08325): flagellar hook-associated protein 3 FlgL [K02397]
- flgM (LJN55_08265): negative regulator of flagellin synthesis FlgM [K02398]
- flgN (LJN55_08260): flagellar biosynthesis protein FlgN [K02399]
- flhB (LJN55_13460): flagellar biosynthesis protein FlhB [K02401]
- flhC (LJN55_13525): flagellar transcriptional activator FlhC [K02402]
- flhD (LJN55_13530): flagellar transcriptional activator FlhD [K02403]
- fliD (LJN55_13760): flagellar hook-associated protein 2 [K02407]
- fliE (LJN55_08575): flagellar hook-basal body complex protein FliE [K02408]
- fliF (LJN55_08570): flagellar M-ring protein FliF [K02409]
- fliG (LJN55_08565): flagellar motor switch protein FliG [K02410]
- fliH (LJN55_08560): flagellar assembly protein FliH [K02411]
- fliI (LJN55_08555): flagellum-specific ATP synthase [K02412; EC 7.4.2.8]
- fliJ (LJN55_08550): flagellar protein FliJ [K02413]
- LJN55_08545: flagellar hook-length control protein FliK [K02414]
- fliL (LJN55_08540): flagellar protein FliL [K02415]
- fliM (LJN55_08535): flagellar motor switch protein FliM [K02416]
- fliN (LJN55_08530): flagellar motor switch protein FliN [K02417]
- fliO (LJN55_08525): flagellar protein FliO/FliZ [K02418]
- fliP (LJN55_08520): flagellar biosynthesis protein FliP [K02419]
- fliQ (LJN55_08515): flagellar biosynthesis protein FliQ [K02420]
- fliR (LJN55_08510): flagellar biosynthesis protein FliR [K02421]
- fliS (LJN55_13765): flagellar secretion chaperone FliS [K02422]
- fliT (LJN55_13770): flagellar protein FliT [K02423]
- LJN55_18195: amino acid ABC transporter substrate-binding protein [K02424]
- fliZ (LJN55_13735): regulator of sigma S factor FliZ [K02425]
- motA (LJN55_13520): flagellar motor stator protein MotA [K02556]
- LJN55_05675: OmpA family protein [K02557]
- motB (LJN55_13515): flagellar motor protein MotB [K02557]
- rpoD (LJN55_03120): RNA polymerase primary sigma factor [K03086]
- rpoN (LJN55_02530): RNA polymerase sigma-54 factor [K03092]
